phaeogem Hapterophycus canaliculatus MALE: UDP-N-acetyl-D-glucosamine biosynthesis I
Organism: Hapterophycus canaliculatus
4 reactions and 39 genes.

1. Acetyl-CoA:D-glucosamine-1-phosphate N-acetyltransferase (2.3.1.157-RXN)
   acetyl-CoA + α-D-glucosamine 1-phosphate → N-acetyl-α-D-glucosamine 1-phosphate + CoA + H+  (cytosol)
   Genes: H_canaliculatus_M_contigs27094_1_1

2. UTP:N-acetyl-alpha-D-glucosamine-1-phosphate uridylyltransferase (NAG1P-URIDYLTRANS-RXN)
   UTP + N-acetyl-α-D-glucosamine 1-phosphate + H+ → UDP-N-acetyl-α-D-glucosamine + diphosphate  (cytosol)
   Genes: (H_canaliculatus_M_contigs10440_1_1) or (H_canaliculatus_M_contigs63457_1_1 and H_canaliculatus_M_contigs30611_1_1 and H_canaliculatus_M_contigs10849_1_1) or (H_canaliculatus_M_contigs27094_1_1) or (H_canaliculatus_M_contigs5104_1_1) or (H_canaliculatus_M_contigs30611_1_1) or (H_canaliculatus_M_contigs502_2_1) or (H_canaliculatus_M_contigs53455_1_1 and H_canaliculatus_M_contigs40677_1_1) or (H_canaliculatus_M_contigs39162_1_1 and H_canaliculatus_M_contigs53455_1_1 and H_canaliculatus_M_contigs12409_1_1 and H_canaliculatus_M_contigs40677_1_1) or (H_canaliculatus_M_contigs12409_1_1) or (H_canaliculatus_M_contigs10849_1_1) or (H_canaliculatus_M_contigs39162_1_1) or (H_canaliculatus_M_contigs30611_1_1 and H_canaliculatus_M_contigs10849_1_1) or (H_canaliculatus_M_contigs63457_1_1) or (H_canaliculatus_M_contigs53455_1_1) or (H_canaliculatus_M_contigs40677_1_1) or (H_canaliculatus_M_contigs17651_1_1)

3. beta-D-Glucose 6-phosphate ketol-isomerase (PGLUCISOM-RXN)
   α-D-glucose 6-phosphate ⇌ β-D-fructofuranose 6-phosphate  (cytosol)
   Genes: (H_canaliculatus_M_contigs1734_1_1) or (H_canaliculatus_M_contigs18625_1_1) or (H_canaliculatus_M_contigs27134_1_1) or (H_canaliculatus_M_contigs56431_1_1 and H_canaliculatus_M_contigs65713_1_1 and H_canaliculatus_M_contigs34384_1_1 and H_canaliculatus_M_contigs47020_1_1 and H_canaliculatus_M_contigs67640_1_1 and H_canaliculatus_M_contigs43404_1_1) or (H_canaliculatus_M_contigs35519_1_1) or (H_canaliculatus_M_contigs47020_1_1 and H_canaliculatus_M_contigs43404_1_1 and H_canaliculatus_M_contigs56431_1_1) or (H_canaliculatus_M_contigs68614_1_1) or (H_canaliculatus_M_contigs69705_1_1 and H_canaliculatus_M_contigs47393_1_1 and H_canaliculatus_M_contigs27134_1_1) or (H_canaliculatus_M_contigs35519_1_1 and H_canaliculatus_M_contigs68614_1_1) or (H_canaliculatus_M_contigs56431_1_1 and H_canaliculatus_M_contigs65713_1_1 and H_canaliculatus_M_contigs34384_1_1 and H_canaliculatus_M_contigs47020_1_1 and H_canaliculatus_M_contigs67640_1_1 and H_canaliculatus_M_contigs35519_1_1 and H_canaliculatus_M_contigs43404_1_1 and H_canaliculatus_M_contigs68614_1_1) or (H_canaliculatus_M_contigs34384_1_1) or (H_canaliculatus_M_contigs47393_1_1) or (H_canaliculatus_M_contigs69705_1_1) or (H_canaliculatus_M_contigs43404_1_1) or (H_canaliculatus_M_contigs65713_1_1) or (H_canaliculatus_M_contigs47020_1_1 and H_canaliculatus_M_contigs56431_1_1) or (H_canaliculatus_M_contigs69705_1_1 and H_canaliculatus_M_contigs47393_1_1)

4. D-fructose-6-phosphate amidotransferase (L-GLN-FRUCT-6-P-AMINOTRANS-RXN)
   β-D-fructofuranose 6-phosphate + L-glutamine ⇌ D-glucosamine 6-phosphate + L-glutamate  (cytosol)
   Genes: (H_canaliculatus_M_contigs40828_1_1 and H_canaliculatus_M_contigs30609_1_2 and H_canaliculatus_M_contigs24900_1_1) or (H_canaliculatus_M_contigs38731_1_1) or (H_canaliculatus_M_contigs22138_1_1) or (H_canaliculatus_M_contigs50689_2_1 and H_canaliculatus_M_contigs66520_3_1 and H_canaliculatus_M_contigs28895_1_1 and H_canaliculatus_M_contigs38731_1_1 and H_canaliculatus_M_contigs2011_2_1 and H_canaliculatus_M_contigs61267_1_1 and H_canaliculatus_M_contigs46572_1_1 and H_canaliculatus_M_contigs26615_1_1) or (H_canaliculatus_M_contigs26615_1_1) or (H_canaliculatus_M_contigs9873_1_1) or (H_canaliculatus_M_contigs24900_1_1 and H_canaliculatus_M_contigs50689_2_1 and H_canaliculatus_M_contigs28895_1_1 and H_canaliculatus_M_contigs66520_3_1 and H_canaliculatus_M_contigs38731_1_1 and H_canaliculatus_M_contigs9873_1_1 and H_canaliculatus_M_contigs40828_1_1 and H_canaliculatus_M_contigs2011_2_1 and H_canaliculatus_M_contigs30609_1_2 and H_canaliculatus_M_contigs61267_1_1 and H_canaliculatus_M_contigs46572_1_1 and H_canaliculatus_M_contigs26615_1_1) or (H_canaliculatus_M_contigs50689_2_1 and H_canaliculatus_M_contigs66520_3_1 and H_canaliculatus_M_contigs28895_1_1 and H_canaliculatus_M_contigs2011_2_1 and H_canaliculatus_M_contigs61267_1_1 and H_canaliculatus_M_contigs46572_1_1 and H_canaliculatus_M_contigs26615_1_1) or (H_canaliculatus_M_contigs40828_1_1 and H_canaliculatus_M_contigs24900_1_1) or (H_canaliculatus_M_contigs61267_1_1) or (H_canaliculatus_M_contigs33654_1_1) or (H_canaliculatus_M_contigs9873_1_1 and H_canaliculatus_M_contigs40828_1_1 and H_canaliculatus_M_contigs30609_1_2 and H_canaliculatus_M_contigs24900_1_1) or (H_canaliculatus_M_contigs66520_3_1) or (H_canaliculatus_M_contigs2011_2_1)

Genes: H_canaliculatus_M_contigs27094_1_1, H_canaliculatus_M_contigs40828_1_1, H_canaliculatus_M_contigs30609_1_2, H_canaliculatus_M_contigs24900_1_1, H_canaliculatus_M_contigs38731_1_1, H_canaliculatus_M_contigs22138_1_1, H_canaliculatus_M_contigs50689_2_1, H_canaliculatus_M_contigs66520_3_1, H_canaliculatus_M_contigs28895_1_1, H_canaliculatus_M_contigs2011_2_1, H_canaliculatus_M_contigs61267_1_1, H_canaliculatus_M_contigs46572_1_1, H_canaliculatus_M_contigs26615_1_1, H_canaliculatus_M_contigs9873_1_1, H_canaliculatus_M_contigs33654_1_1, H_canaliculatus_M_contigs10440_1_1, H_canaliculatus_M_contigs63457_1_1, H_canaliculatus_M_contigs30611_1_1, H_canaliculatus_M_contigs10849_1_1, H_canaliculatus_M_contigs5104_1_1, H_canaliculatus_M_contigs502_2_1, H_canaliculatus_M_contigs53455_1_1, H_canaliculatus_M_contigs40677_1_1, H_canaliculatus_M_contigs39162_1_1, H_canaliculatus_M_contigs12409_1_1, H_canaliculatus_M_contigs17651_1_1, H_canaliculatus_M_contigs1734_1_1, H_canaliculatus_M_contigs18625_1_1, H_canaliculatus_M_contigs27134_1_1, H_canaliculatus_M_contigs56431_1_1, H_canaliculatus_M_contigs65713_1_1, H_canaliculatus_M_contigs34384_1_1, H_canaliculatus_M_contigs47020_1_1, H_canaliculatus_M_contigs67640_1_1, H_canaliculatus_M_contigs43404_1_1, H_canaliculatus_M_contigs35519_1_1, H_canaliculatus_M_contigs68614_1_1, H_canaliculatus_M_contigs69705_1_1, H_canaliculatus_M_contigs47393_1_1